Organism: Lotus japonicus
Source: MapMan bin assignment (PLAZA 5.0)

Genes assigned to this bin (1):
- Lj3g0012155

MapMan bin: Protein biosynthesis > organelle machinery > translation initiation > initiation factor (IF-1)
Identifier: 17.7.3.2
Parent bin: Protein biosynthesis > organelle machinery > translation initiation
